Fatty acid beta-oxidation in Nocardioides marmorisolisilvae

Class: Lipid metabolism. Proteins placed by automatic annotation (unreviewed entries).

Member: 3-hydroxyacyl-CoA dehydrogenase (EC 1.1.1.35). Genes: EFL95_18870 (A0A3N0DJ88)
  a (3S)-3-hydroxyacyl-CoA + NAD(+) = a 3-oxoacyl-CoA + NADH + H(+) [RHEA:22432]
